apigenin glycosides biosynthesis

Organism: Solanum tuberosum
Source: PotatoCyc table of 20230103 (computationally predicted pathway/genome database)

Reactions in order:
1. apigenin + UDP-α-D-glucose => 7-O-β-D-glucosyl-apigenin + UDP + H+ (EC 2.4.1.81; RXN-5021)
   no enzyme is linked to this step in the database
2. 7-O-β-D-glucosyl-apigenin + malonyl-CoA => apigenin 7-O(6-malonyl-β-D-glucoside) + coenzyme A (EC 2.3.1.115; RXN-9700)
   no enzyme is linked to this step in the database
3. UDP-β-L-rhamnose + 7-O-β-D-glucosyl-apigenin => apigenin 7-O-neohesperidoside + UDP + H+ (EC 2.4.1.236; RXN-9699)
   no enzyme is linked to this step in the database
   follows step 1
4. 7-O-β-D-glucosyl-apigenin + UDP-D-apiose => H+ + 7-O-(β-D-apiofuranosyl-(1-2)-β-D-glucosyl)-apigenin + UDP (EC 2.4.2.25; FLAVONE-APIOSYLTRANSFERASE-RXN)
   no enzyme is linked to this step in the database
   follows step 1
5. UDP-α-D-glucose + 7-O-β-D-glucosyl-apigenin => apigenin-7-O-gentiobioside + UDP + H+ (EC 2.4.1.-; RXN-13800)
   enzyme: apigenin-7-O-glucoside 1,6-glucosyltransferase, encoded by Soltu.DM.05G025970, Soltu.DM.11G005460
   follows step 1

Genes (2): Soltu.DM.05G025970, Soltu.DM.11G005460

Identifier: PWY-6010
Pathway class: Flavone Biosynthesis
Linked pathways: apigenin -> luteolin biosynthesis
Expected taxonomic range: Viridiplantae
Expected taxonomic range: Viridiplantae
References: PMID 5058406, 6497385, 1939145, 16137727, 11130659, 12224601, 18645020

Summary (from the reference record of this pathway):
Flavonoids are highly diverse class of plant secondary metabolites (with about 9000 compounds have been identified so far [PMID 16137727] synthesized by the phenylpropanoid pathway. They exhibit a wide range of biological functions in higher plants such as UV protection, flower coloration, and antimicrobial activity [PMID 11130659]. They also exhibit antioxidant and anticancer properties [PMID 12224601] [PMID 18645020]. Flavones Flavones are a class of flavonoid synthesized from flavanones as the direct biosynthetical precursor. Flavone formation in various tissues of a wide range of higher and lower plant species is catalyzed by the flavone synthase belong to the plant cytochrome P450 superfamily[PMID 18645020]. The flavones can be classified into several subgroups Based on (i) hydroxylation, (ii) O-methylation, (iii) C-methylation, (iv) isoprenylation, or (v) methylenedioxy substitutions. Flavones mostly occur as 7-O-glycosides, but substitution can be found at any other hydroxylated position also
